Glycine biosynthesis in Robiginitalea biformata HTCC2501

Class: Amino-acid biosynthesis. Proteins placed by automatic annotation (unreviewed entries).

Sub-pathway: glycine from L-serine
Step 1 of 1: glycine hydroxymethyltransferase (EC 2.1.2.1). Genes: glyA (RB2501_15879, A4CLS3)
  (6R)-5,10-methylene-5,6,7,8-tetrahydrofolate + glycine + H2O = (6S)-5,6,7,8-tetrahydrofolate + L-serine [RHEA:15481]
